Organism: Gemmiger formicilis. Proteins placed by automatic annotation (unreviewed entries).

Sub-pathway: S-adenosyl-L-methionine from L-methionine
Step 1 of 1: methionine adenosyltransferase (EC 2.5.1.6). Genes: metK (SAMN02745178_02101, A0A1T4XN72)
  L-methionine + ATP + H2O = S-adenosyl-L-methionine + phosphate + diphosphate [RHEA:21080]

Not placed at a step:
Other members. Genes: SAMN02745178_02493 (A0A1T4XXI0), SAMN02745178_02524 (A0A1T4XYK7)

Pathway: S-adenosyl-L-methionine biosynthesis (amino-acid biosynthesis) in Gemmiger formicilis.
